Pyrimidine metabolism in unclassified Lachnoclostridium (metagenomic species pangenome msp_0780)
Subsystem of Gut microbiome atlas model msp_0780, a genome-scale metabolic model of unclassified Lachnoclostridium (metagenomic species pangenome msp_0780). It holds 39 reactions.
The model file names no subsystems; reactions are grouped by the subsystem or pathway that their identifiers have in BiGG, VMH, KEGG or MetaCyc, so a group may be only a fragment of its pathway.

1. Cytidine-5'-monophosphate phosphoribo(deoxyribo)hydrolase (rxn00362), EC 3.2.2.10
   H2O + CMP <-> ribose-5-phosphate + Cytosine  (cytosol)

2. Cytidine:orthophosphate alpha-D-ribosyltransferase (rxn01648), EC 2.4.2.2
   Phosphate + H+ + Cytidine <-> Cytosine + Ribose 1-phosphate  (cytosol)

3. Uridine:orthophosphate ribosyltransferase (rxn01366), EC 2.4.2.2, 2.4.2.3
   Phosphate + H+ + Uridine <-> Uracil + Ribose 1-phosphate  (cytosol)

4. UMP:pyrophosphate phosphoribosyltransferase (rxn00711), EC 2.4.2.9
   Uracil + PRPP -> PPi + UMP  (cytosol)

5. ATP:nucleoside-phosphate phosphotransferase (rxn00119), EC 2.7.4.4, 2.7.4.14, 2.7.4.22, 2.7.4.-
   ATP + UMP <-> ADP + UDP  (cytosol)

6. Uridine 5'-monophosphate phosphohydrolase (rxn00708), EC 3.1.3.5, 3.1.3.5
   H2O + UMP -> Phosphate + H+ + Uridine  (cytosol)

7. ATP:uridine 5'-phosphotransferase (rxn00709), EC 2.7.1.48
   ATP + Uridine -> ADP + UMP  (cytosol)

8. Orotidine-5'-phosphate carboxy-lyase (rxn00710), EC 4.1.1.23
   H+ + Orotidylic acid <-> CO2 + UMP  (cytosol)

9. UTP:uridine 5'-phosphotransferase (rxn00712), EC 2.7.1.48
   UTP + Uridine -> UDP + UMP  (cytosol)

10. GTP:uridine 5'-phosphotransferase (rxn00713), EC 2.7.1.48
   GTP + Uridine -> GDP + UMP  (cytosol)

11. ITP:uridine 5'-phosphotransferase (rxn00715), EC 2.7.1.48
   ITP + Uridine -> IDP + UMP  (cytosol)

12. dGTP:uridine 5'-phosphotransferase (rxn01370), EC 2.7.1.48
   dGTP + Uridine -> UMP + dGDP  (cytosol)

13. dUTP:uridine 5'-phosphotransferase (rxn01679), EC 2.7.1.48
   Uridine + dUTP -> UMP + dUDP  (cytosol)

14. deoxyuridine:orthophosphate 2-deoxy-D-ribosyltransferase (rxn01799), EC 2.4.2.1, 2.4.2.4, 2.4.2.23, 2.4.2.2
   Phosphate + H+ + Deoxyuridine <-> Uracil + deoxyribose-1-phosphate  (cytosol)

15. Thymidine:orthophosphate deoxyribosyltransferase (rxn01146), EC 2.4.2.4
   Phosphate + H+ + Thymidine <-> Thymine + deoxyribose-1-phosphate  (cytosol)

16. Cytidine-5'-monophosphate phosphohydrolase (rxn00363), EC 3.1.3.5, 3.1.3.5
   H2O + CMP -> Phosphate + H+ + Cytidine  (cytosol)

17. ATP:cytidine 5'-phosphotransferase (rxn00365), EC 2.7.1.48
   ATP + Cytidine -> ADP + CMP  (cytosol)

18. UTP:cytidine 5'-phosphotransferase (rxn00368), EC 2.7.1.48
   UTP + Cytidine -> UDP + CMP  (cytosol)

19. GTP:cytidine 5'-phosphotransferase (rxn00369), EC 2.7.1.48
   GTP + Cytidine -> GDP + CMP  (cytosol)

20. ITP:cytidine 5'-phosphotransferase (rxn00707), EC 2.7.1.48
   ITP + Cytidine -> CMP + IDP  (cytosol)

21. Cytidine aminohydrolase (rxn01368), EC 3.5.4.5
   H2O + H+ + Cytidine -> NH3 + Uridine  (cytosol)

22. dGTP:cytidine 5'-phosphotransferase (rxn01510), EC 2.7.1.48
   dGTP + Cytidine -> CMP + dGDP  (cytosol)

23. dUTP:cytidine 5'-phosphotransferase (rxn01706), EC 2.7.1.48
   dUTP + Cytidine -> CMP + dUDP  (cytosol)

24. ATP:CMP phosphotransferase (rxn00364), EC 2.7.4.14
   ATP + CMP <-> ADP + CDP  (cytosol)

25. UTP:ammonia ligase(ADP-forming) (rxn00410), EC 6.3.4.2
   ATP + NH3 + UTP <-> ADP + Phosphate + CTP + 2 H+  (cytosol)

26. UTP:ammonia ligase(ADP-forming) (rxn00412), EC 6.3.4.2
   H2O + ATP + L-Glutamine + UTP -> ADP + Phosphate + L-Glutamate + CTP + 2 H+  (cytosol)

27. Carbon-dioxide:L-glutamine amido-ligase (ADP-forming, (rxn00414), EC 6.3.5.5
   H2O + 2 ATP + L-Glutamine + H2CO3 -> 2 ADP + Phosphate + L-Glutamate + H+ + Carbamoylphosphate  (cytosol)

28. (S)-Dihydroorotate:(acceptor) oxidoreductase (rxn01361), EC 1.3.1.14, 1.3.99.11, 1.3.3.2
   NADH + H+ + Orotate -> NAD + S-Dihydroorotate  (cytosol)

29. (S)-Dihydroorotate amidohydrolase (rxn01465), EC 3.5.2.3
   H2O + S-Dihydroorotate <-> H+ + N-Carbamoyl-L-aspartate  (cytosol)

30. Orotidine-5'-phosphate:pyrophosphate phosphoribosyltransferase (rxn01362), EC 2.4.2.10
   PRPP + Orotate -> PPi + Orotidylic acid  (cytosol)

31. ATP:dTMP phosphotransferase (rxn01513), EC 2.7.4.12, 2.7.4.9
   ATP + dTMP <-> ADP + dTDP  (cytosol)

32. dUTP nucleotidohydrolase (rxn01519), EC 3.6.1.19, 3.6.1.23
   H2O + dUTP -> PPi + dUMP  (cytosol)

33. 5'-nucleotidase (dUMP) (rxn01521), EC 3.1.3.5, 3.1.3.5
   H2O + dUMP -> Phosphate + H+ + Deoxyuridine  (cytosol)

34. ATP:deoxyuridine 5'-phosphotransferase (rxn01518), EC 2.7.1.21
   ATP + Deoxyuridine -> ADP + dUMP  (cytosol)

35. 5,6-Dihydrouracil amidohydrolase (rxn01626), EC 3.5.2.2
   H2O + Hydrouracil -> H+ + 3-Ureidopropanoate  (cytosol)

36. Deoxycytidine aminohydrolase (rxn01800), EC 3.5.4.14, 3.5.4.5
   H2O + H+ + Deoxycytidine -> NH3 + Deoxyuridine  (cytosol)

37. 5,6-Dihydrothymine amidohydrolase (rxn02190), EC 3.5.2.2
   H2O + Dihydrothymine -> H+ + 3-Ureidoisobutyrate  (cytosol)

38. ATP:pseudouridine 5'-phosphotransferase (rxn02375), EC 2.7.1.83
   ATP + Pseudouridine -> ADP + Pseudouridine 5'-phosphate  (cytosol)

39. TRDR (rxn05289), EC 1.6.4.5, 1.8.1.9
   NADP + trdrd -> NADPH + H+ + trdox  (cytosol)